Burkholderia multivorans DDS 15A-1

Carbohydrate-active enzymes of this genome, by CAZy family (locus or protein name [GenBank protein]).
Taxonomy ID: 87883
Lineage: cellular organisms; Bacteria; Pseudomonadati; Pseudomonadota; Betaproteobacteria; Burkholderiales; Burkholderiaceae; Burkholderia; Burkholderia cepacia complex
Glycoside Hydrolases (GH) in 41 proteins; GlycosylTransferases (GT) in 65 proteins; Carbohydrate Esterases (CE) in 4 proteins; Carbohydrate-Binding Modules (CBM) in 10 proteins

GH2
  DM80_3560 [AIO73367.1]
GH3
  DM80_3576 [AIO72456.1]
  DM80_502 [AIO77057.1]
GH8
  DM80_267 [AIO76201.1]
GH13
  DM80_5705 (TreY) [AIO71112.1]
  DM80_5710 (TreS) [AIO71270.1]
GH15
  DM80_2637 [AIO77521.1]
  DM80_5724 [AIO72100.1]
  DM80_5951 [AIO71121.1]
GH23
  DM80_746 [AIO74513.1]
  DM80_1889 [AIO77038.1]
  DM80_4900 [AIO74015.1]
GH23+CBM50+CBM50
  DM80_365 [AIO74329.1]
GH28
  DM80_4601 [AIO73520.1]
  DM80_6432 (PglA) [AIO71356.1]
GH37
  DM80_5117 [AIO72864.1]
GH42
  DM80_4577 [AIO73674.1]
GH73
  DM80_1906 (FlgJ) [AIO77372.1]
GH77
  DM80_5706 (MalQ) [AIO71566.1]
GH87
  DM80_3566 [AIO73467.1]
  DM80_5097 [AIO72589.1]
GH102
  DM80_1137 [AIO75374.1]
GH103
  DM80_587 (MltB) [AIO75119.1]
GH108
  DM80_3079 (fragment) [AIO77547.1]
GH171
  DM80_6317 [AIO71984.1]
GH176
  DM80_5067 [AIO73713.1]
GHnc
  DM80_5771 [AIO71061.1]
  DM80_1626 [AIO74846.1]
  DM80_5137 [AIO72797.1]
  DM80_279 [AIO74299.1]
  DM80_5769 [AIO71612.1]
  DM80_5501 [AIO73727.1]
  DM80_1493 (RlpA) [AIO74612.1]
  DM80_3132 [AIO77220.1]
GHnc+GH13
  DM80_5711 [AIO71816.1]
GT1
  DM80_4179 [AIO72840.1]
GT2
  DM80_5661 [AIO71859.1]
  DM80_4634 [AIO73179.1]
  DM80_812 (fragment) [AIO75322.1]
  DM80_795 [AIO75116.1]
  DM80_785 [AIO76166.1]
  DM80_5666 [AIO71553.1]
  DM80_3166 (ArnC) [AIO77259.1]
  DM80_3647 (PgaC) [AIO74248.1]
  DM80_1723 [AIO77393.1]
  DM80_2655 [AIO74297.1]
  DM80_2654 [AIO75574.1]
  DM80_262 (BcsA) [AIO76110.1]
  DM80_4086 [AIO73580.1]
GT2+GH26
  DM80_5151 [AIO74075.1]
GT2+GT2
  DM80_809 [AIO75772.1]
GT2+GT4+GT4
  DM80_807 [AIO75163.1]
GT4
  DM80_477 [AIO74434.1]
  DM80_5670 [AIO71344.1]
  DM80_805 (fragment) [AIO77193.1]
  DM80_786 [AIO76750.1]
  DM80_3570 [AIO73987.1]
  DM80_3140 [AIO75632.1]
  DM80_3567 [AIO72496.1]
  DM80_1528 [AIO74271.1]
  DM80_5663 [AIO72037.1]
  DM80_4082 [AIO73374.1]
  DM80_4083 [AIO73553.1]
  DM80_2693 [AIO75289.1]
  DM80_3568 [AIO72518.1]
  DM80_2570 [AIO77077.1]
GT4+GT4
  DM80_3811 [AIO72143.1]
  DM80_804 [AIO74827.1]
GT9
  DM80_5662 [AIO71767.1]
  DM80_5755 [AIO72063.1]
  DM80_2333 (RfaF) [AIO75769.1]
  DM80_711 (RfaC) [AIO77321.1]
  DM80_5753 [AIO71794.1]
  DM80_5659 [AIO71538.1]
  DM80_782 (RfaC) [AIO75821.1]
  DM80_2652 [AIO75188.1]
GT19
  DM80_2969 (LpxB) [AIO74291.1]
GT20
  DM80_5498 (OtsA) [AIO73170.1]
  DM80_479 (OtsA) [AIO74646.1]
  DM80_2586 (OtsA) [AIO75683.1]
GT21
  DM80_467 [AIO75470.1]
GT28
  DM80_1108 (MurG) [AIO77095.1]
GT30
  DM80_780 [AIO77394.1]
GT41
  DM80_1539 [AIO74677.1]
GT51
  DM80_4843 [AIO73446.1]
  DM80_5400 [AIO73423.1]
  DM80_4713 [AIO72664.1]
  DM80_3020 [AIO75033.1]
  DM80_1056 (MtgA) [AIO75069.1]
  DM80_1290 [AIO76105.1]
  DM80_3433 [AIO72523.1]
GT83
  DM80_3169 [AIO75969.1]
GT104
  DM80_499 [AIO76293.1]
GT119
  DM80_1109 (FtsW) [AIO75227.1]
  DM80_1796 (MrdB) [AIO75701.1]
GT121
  DM80_1724 [AIO75251.1]
  DM80_2653 [AIO76104.1]
GTnc
  DM80_4085 [AIO73108.1]
  DM80_5754 [AIO71105.1]
CE4
  DM80_3006 [AIO74444.1]
CE4+GH153
  DM80_3646 (PgaB) [AIO73394.1]
CE9
  DM80_2092 (NagA) [AIO74793.1]
CE11
  DM80_1101 (LpxC) [AIO74744.1]
CBM32
  DM80_4933 [AIO73477.1]
CBM48+GH13
  DM80_5708 (GlgX) [AIO71054.1]
  DM80_5707 (TreZ) [AIO71252.1]
  DM80_5709 (GlgB) [AIO72036.1]
CBM50
  DM80_327 [AIO75806.1]
  DM80_3206 [AIO77424.1]
  DM80_3872 [AIO73566.1]
  DM80_3146 [AIO75181.1]
  DM80_5360 [AIO73331.1]